MapMan bin: Protein homeostasis > ubiquitin-proteasome system > membrane-associated protein degradation > ER-associated protein degradation (ERAD) > substrate processing > ubiquitin-binding adaptor (UFD3)
Species: Saccharum spontaneum
Database: MapMan bin assignment (PLAZA 5.0)
Identifier: 19.2.4.2.3.2
Parent bin: Protein homeostasis > ubiquitin-proteasome system > membrane-associated protein degradation > ER-associated protein degradation (ERAD) > substrate processing

Genes assigned to this bin (3):
- Sspon.02G0042940-1B
- Sspon.02G0042940-2C
- Sspon.02G0052310-1C
